Pathway: Biotin metabolism - Cryptococcus decagattii
KEGG pathway cdec00780
Organism: Cryptococcus decagattii (Eukaryotes > Fungi > Basidiomycetes > Tremellomycetes)
Genes are placed on KEGG's reference pathway by orthology. The organism may not use every step.
Class: Metabolism > Metabolism of cofactors and vitamins

Biotin biosynthesis, pimeloyl-ACP/CoA => biotin (module M00123, complete in this genome):
Step 1: Pimeloyl-[acyl-carrier protein] => 8-Amino-7-oxononanoate. Pimeloyl-[acyl-carrier protein] + L-Alanine <=> 8-Amino-7-oxononanoate + Acyl-carrier protein + CO2 (R10124, EC 2.3.1.47). Catalysed by 8-amino-7-oxononanoate synthase: IAS62_003490 (89990262).
Step 2: New starting compound: Pimeloyl-CoA => 8-Amino-7-oxononanoate. Pimeloyl-CoA + L-Alanine <=> 8-Amino-7-oxononanoate + CoA + CO2 (R03210, EC 2.3.1.47). Catalysed by 8-amino-7-oxononanoate synthase: IAS62_003490.
Step 3: 8-Amino-7-oxononanoate => 7,8-Diaminononanoate. S-Adenosyl-L-methionine + 8-Amino-7-oxononanoate <=> S-Adenosyl-4-methylthio-2-oxobutanoate + 7,8-Diaminononanoate (R03231, EC 2.6.1.62). Catalysed by bifunctional dethiobiotin synthetase / spermidine---8-amino-7-oxononanoate transaminase: IAS62_003112 (89989885).
Step 4: 7,8-Diaminononanoate => Dethiobiotin. ATP + 7,8-Diaminononanoate + CO2 <=> ADP + Orthophosphate + Dethiobiotin (R03182, EC 6.3.3.3). Catalysed by bifunctional dethiobiotin synthetase / spermidine---8-amino-7-oxononanoate transaminase: IAS62_003112.
Step 5: Dethiobiotin => Biotin. Dethiobiotin + Sulfur donor + 2 S-Adenosyl-L-methionine + 2 e- + 2 H+ <=> Biotin + 2 L-Methionine + 2 5'-Deoxyadenosine (R01078, EC 2.8.1.6). Catalysed by biotin synthase: IAS62_004121 (89990893).

Further reactions:
- 8-Amino-7-(carboxyamino)nonanoate => Dethiobiotin. 8-Amino-7-(carboxyamino)nonanoate + ATP <=> Dethiobiotin + ADP + Orthophosphate (R12934, EC 6.3.3.3). Catalysed by bifunctional dethiobiotin synthetase / spermidine---8-amino-7-oxononanoate transaminase: IAS62_003112.
- 8-Amino-7-oxononanoate => 7,8-Diaminononanoate. Spermidine + 8-Amino-7-oxononanoate <=> N-(3-Aminopropyl)-4-aminobutanal + 7,8-Diaminononanoate (R13517, EC 2.6.1.127). Catalysed by bifunctional dethiobiotin synthetase / spermidine---8-amino-7-oxononanoate transaminase: IAS62_003112.
- Biotin => Biotinyl-5'-AMP. ATP + Biotin <=> Diphosphate + Biotinyl-5'-AMP (R01074, EC 6.3.4.10, 6.3.4.11, 6.3.4.15, 6.3.4.9). Catalysed by biotin---protein ligase: IAS62_001471 (89988246).
- Biotinyl-5'-AMP => Holo-[carboxylase]. Biotinyl-5'-AMP + Apo-[carboxylase] <=> AMP + Holo-[carboxylase] (R05145, EC 6.3.4.10, 6.3.4.11, 6.3.4.15, 6.3.4.9). Catalysed by biotin---protein ligase: IAS62_001471.

Modules complete in this genome:
- Biotin biosynthesis, pimeloyl-ACP/CoA => biotin (M00123)
